# Sulfur relay system - Thermosipho melanesiensis
KEGG pathway tme04122
Organism: Thermosipho melanesiensis (Prokaryotes > Bacteria > Thermotogota > Thermosipho)
Derived from the reference map by orthology, which does not show that the pathway is active here.
Class: Genetic Information Processing > Folding, sorting and degradation

[Genes]
  Tmel_1559: tRNA (5-methylaminomethyl-2-thiouridylate)-methyltransferase [K00566; EC 2.8.1.13]
  Tmel_0130: thiamine biosynthesis/tRNA modification protein ThiI [K03151; EC 2.8.1.4]
